# Purine metabolism - Paenibacillus glycanilyticus DQ-1
KEGG pathway pgly00230
Organism: Paenibacillus glycanilyticus DQ-1
Projected from a reference pathway through KEGG orthologs, so not all of it need apply to this organism.
Only part of this genome's gene assignments is listed here.
Class: Metabolism > Nucleotide metabolism

Reactions
* 5'-Phosphoribosyl-N-formylglycinamide => 2-(Formamido)-N1-(5'-phosphoribosyl)acetamidine. ATP + 5'-Phosphoribosyl-N-formylglycinamide + L-Glutamine + H2O <=> ADP + Orthophosphate + 2-(Formamido)-N1-(5'-phosphoribosyl)acetamidine + L-Glutamate (R04463, EC 6.3.5.3). Catalysed by phosphoribosylformylglycinamidine synthase subunit PurL: purL (ACR9FF_04450).
* 2-(Formamido)-N1-(5'-phosphoribosyl)acetamidine => Aminoimidazole ribotide. ATP + 2-(Formamido)-N1-(5'-phosphoribosyl)acetamidine <=> ADP + Orthophosphate + Aminoimidazole ribotide (R04208, EC 6.3.3.1). Catalysed by phosphoribosylformylglycinamidine cyclo-ligase: purM (ACR9FF_04460).
* Xanthosine 5'-phosphate => GMP. ATP + Xanthosine 5'-phosphate + Ammonia <=> AMP + Diphosphate + GMP (R01230, EC 6.3.5.2). Catalysed by GMP synthase (glutamine-hydrolysing): guaA (ACR9FF_04330).
* Xanthosine 5'-phosphate => GMP. ATP + Xanthosine 5'-phosphate + L-Glutamine + H2O <=> AMP + Diphosphate + GMP + L-Glutamate (R01231, EC 6.3.5.2). Catalysed by GMP synthase (glutamine-hydrolysing): guaA.
* Adenine => Hypoxanthine. Adenine + H2O <=> Hypoxanthine + Ammonia (R01244, EC 3.5.4.2). Catalysed by adenine deaminase: ade (ACR9FF_08870).
* Hypoxanthine => IMP. IMP + Diphosphate <=> Hypoxanthine + 5-Phospho-alpha-D-ribose 1-diphosphate (R01132, EC 2.4.2.8). Catalysed by hypoxanthine phosphoribosyltransferase: hpt (ACR9FF_00325).
* dAMP <=> Deoxyadenosine. dAMP + H2O <=> Deoxyadenosine + Orthophosphate (R02088, EC 3.1.3.89). Catalysed by 5'-deoxynucleotidase: yfbR (ACR9FF_07765).
* Xanthine => Xanthosine 5'-phosphate. Xanthosine 5'-phosphate + Diphosphate <=> Xanthine + 5-Phospho-alpha-D-ribose 1-diphosphate (R02142, EC 2.4.2.8). Catalysed by hypoxanthine phosphoribosyltransferase: hpt.
* Urea => HCO3- + Ammonia. Urea + 2 H2O <=> HCO3- + 2 Ammonia (R13420, EC 3.5.1.5). Catalysed by urease subunit alpha: ureC (ACR9FF_21195).
* Guanine => GMP. GMP + Diphosphate <=> Guanine + 5-Phospho-alpha-D-ribose 1-diphosphate (R01229, EC 2.4.2.8). Catalysed by hypoxanthine phosphoribosyltransferase: hpt.
* dGMP <=> Deoxyguanosine. dGMP + H2O <=> Deoxyguanosine + Orthophosphate (R01968, EC 3.1.3.89). Catalysed by 5'-deoxynucleotidase: yfbR.
* alpha-D-Ribose 1-phosphate <=> D-Ribose 5-phosphate (R01057, EC 5.4.2.7). Catalysed by phosphopentomutase: deoB (ACR9FF_11470).
* Sulfate => Adenylyl sulfate. ATP + Sulfate <=> Diphosphate + Adenylyl sulfate (R00529, EC 2.7.7.4). Catalysed by sulfate adenylyltransferase subunit 2: cysD (ACR9FF_20745).
* Adenylyl sulfate => 3'-Phosphoadenylyl sulfate. ATP + Adenylyl sulfate <=> ADP + 3'-Phosphoadenylyl sulfate (R00509, EC 2.7.1.25). Catalysed by adenylylsulfate kinase: cysC (ACR9FF_21825).

Modules complete in this genome
* De novo purine biosynthesis, PRPP + glutamine => IMP (M00048)
